MapMan bin: Protein homeostasis > ubiquitin-proteasome system > ubiquitin-fold protein conjugation > SUMO conjugation (sumoylation) > SUMO E3 ligase activities > E3 ligase (HPY2/NSE2)
Species: Helianthus annuus
Database: MapMan bin assignment (PLAZA 5.0)
Identifier: 19.2.2.2.4.2
Parent bin: Protein homeostasis > ubiquitin-proteasome system > ubiquitin-fold protein conjugation > SUMO conjugation (sumoylation) > SUMO E3 ligase activities

Genes assigned to this bin (1):
- HanXRQChr10g0302511
